CTP biosynthesis via de novo pathway in Balaenoptera acutorostrata

Class: Pyrimidine metabolism. Proteins placed by automatic annotation (unreviewed entries).

Sub-pathway: CTP from UDP
Step 2 of 2: CTP synthase (glutamine hydrolyzing) (EC 6.3.4.2). Genes: CTPS1 (A0A383YPL8)
  UTP + L-glutamine + ATP + H2O = CTP + L-glutamate + ADP + phosphate + 2 H(+) [RHEA:26426]
